Organism: Utricularia gibba
Source: MapMan bin assignment (PLAZA 5.0)

Genes assigned to this bin (1):
- unitig_21.g20921

MapMan bin: Cell cycle organisation > mitosis and meiosis > chromatin condensation > condensin I complex > component CAP-D2A
Identifier: 13.3.1.2.1
Parent bin: Cell cycle organisation > mitosis and meiosis > chromatin condensation > condensin I complex
